TSNARE1: predicted functional interactions
Reactome functional interaction network. Organism: Homo sapiens.

- TSNARE1 has a predicted functional interaction (classifier score) with CNIH4 (0.90), STX10 (0.92), STX12 (0.92), STX19 (0.92), STX1A (0.92), STX6 (0.92), YKT6 (0.90).